Vitamin B6 metabolism - Dietzia timorensis
KEGG pathway dtm00750
Organism: Dietzia timorensis (Prokaryotes > Bacteria > Actinomycetota > Dietzia)
The steps and any description are KEGG's general ones. This genome's genes are matched to them by orthology.
Class: Metabolism > Metabolism of cofactors and vitamins

Reactions:
* 2-Oxo-3-hydroxy-4-phosphobutanoate <=> O-Phospho-4-hydroxy-L-threonine. O-Phospho-4-hydroxy-L-threonine + 2-Oxoglutarate <=> 2-Oxo-3-hydroxy-4-phosphobutanoate + L-Glutamate (R05085, EC 2.6.1.52). Catalysed by phosphoserine aminotransferase: BJL86_0858.
* Pyridoxine phosphate => Pyridoxal phosphate. Pyridoxine phosphate + Oxygen <=> Hydrogen peroxide + Pyridoxal phosphate (R00278, EC 1.4.3.5). Catalysed by pyridoxamine 5'-phosphate oxidase: BJL86_0859.
* D-Ribose 5-phosphate + D-Glyceraldehyde 3-phosphate + L-Glutamine => Pyridoxal phosphate. D-Ribose 5-phosphate + D-Glyceraldehyde 3-phosphate + L-Glutamine <=> Pyridoxal phosphate + L-Glutamate + 3 H2O + Orthophosphate (R10089, EC 4.3.3.6). Catalysed by pyridoxal 5'-phosphate synthase pdxS subunit: BJL86_1758; pyridoxal 5'-phosphate synthase pdxT subunit: BJL86_1756.
* O-Phospho-4-hydroxy-L-threonine => 4-Hydroxy-L-threonine. O-Phospho-4-hydroxy-L-threonine + H2O <=> 4-Hydroxy-L-threonine + Orthophosphate (R05086, EC 4.2.3.1). Catalysed by threonine synthase: BJL86_0665.
* Pyridoxine <=> Pyridoxal. Pyridoxine + Oxygen <=> Pyridoxal + Hydrogen peroxide (R01711, EC 1.4.3.5). Catalysed by pyridoxamine 5'-phosphate oxidase: BJL86_0859.
* Pyridoxamine phosphate => Pyridoxal phosphate. Pyridoxamine phosphate + H2O + Oxygen <=> Pyridoxal phosphate + Ammonia + Hydrogen peroxide (R00277, EC 1.4.3.5). Catalysed by pyridoxamine 5'-phosphate oxidase: BJL86_0859.
* Pyridoxamine <=> Pyridoxal. Pyridoxamine + H2O + Oxygen <=> Pyridoxal + Ammonia + Hydrogen peroxide (R01710, EC 1.4.3.5). Catalysed by pyridoxamine 5'-phosphate oxidase: BJL86_0859.

Modules complete in this genome:
* Pyridoxal phosphate biosynthesis, R5P + glyceraldehyde-3P + glutamine => pyridoxal-P (M00916)
